A KEGG organism pathway
Organism: Amycolatopsis mongoliensis (Prokaryotes > Bacteria > Actinomycetota > Amycolatopsis)
Genes are placed on KEGG's reference pathway by orthology. The organism may not use every step.

## Reactions
* Anthraniloyl-CoA => 2-Methylquinolin-4-ol. Anthraniloyl-CoA + 2 Malonyl-CoA <=> 2-Methylquinolin-4-ol + 3 CO2 + 3 CoA (R12049, EC 2.3.1.-). Catalysed by acyl carrier protein: QRX60_00185, QRX60_21465, QRX60_34880, QRX60_37435, QRX60_41690.
* L-Aspartate => (2S)-2-Nitrobutanedioate. L-Aspartate + 3 NADPH + 3 H+ + 3 Oxygen <=> (2S)-2-Nitrobutanedioate + 3 NADP+ + 4 H2O (R12907, EC 1.14.13.248). Catalysed by L-aspartate N-monooxygenase (nitrosuccinate-forming): QRX60_22455.
* (2S)-2-Nitrobutanedioate => Nitrite. (2S)-2-Nitrobutanedioate <=> Fumarate + Nitrite (R12947, EC 4.3.99.5). Catalysed by nitrosuccinate lyase: QRX60_22460.

The pathway described above: Biosynthesis of various antibiotics - Amycolatopsis mongoliensis
KEGG pathway amog00998
Class: Metabolism > Biosynthesis of other secondary metabolites
